Riboflavin biosynthesis in Ophiocordyceps unilateralis

Class: Cofactor biosynthesis. Proteins placed by automatic annotation (unreviewed entries).

Sub-pathway: 2-hydroxy-3-oxobutyl phosphate from D-ribulose 5-phosphate
Step 1 of 1: 3,4-dihydroxy-2-butanone-4-phosphate synthase (EC 4.1.99.12). Genes: XA68_17727 (A0A2A9P4B3)
  D-ribulose 5-phosphate = (2S)-2-hydroxy-3-oxobutyl phosphate + formate + H(+) [RHEA:18457]

Sub-pathway: riboflavin from 2-hydroxy-3-oxobutyl phosphate and 5-amino-6-(D-ribitylamino)uracil
Step 1 of 2: 6,7-dimethyl-8-ribityllumazine synthase (EC 2.5.1.78). Genes: XA68_16679 (A0A2A9PJW7)
  (2S)-2-hydroxy-3-oxobutyl phosphate + 5-amino-6-(D-ribitylamino)uracil = 6,7-dimethyl-8-(1-D-ribityl)lumazine + phosphate + 2 H2O + H(+) [RHEA:26152]
